RNA processing > organelle machinery > pre-RNA splicing > plastidial RNA splicing > splicing factor (OTP70)
Oryza sativa Japonica Group, MapMan bin assignment (MapMan store resource 541)

Identifier: 16.6.1.1.3
Parent bin: RNA processing > organelle machinery > pre-RNA splicing > plastidial RNA splicing

Genes assigned to this bin (1):
- LOC4334814 (pentatricopeptide repeat-containing protein At4g25270, chloroplastic)
